Pentose phosphate pathway in Notoacmeibacter ruber

Class: Carbohydrate degradation. Proteins placed by automatic annotation (unreviewed entries).

Sub-pathway: D-ribose 5-phosphate from D-ribulose 5-phosphate (non-oxidative stage)
Step 1 of 1: ribose-5-phosphate isomerase (EC 5.3.1.6). Genes: rpiA (D8780_07595, A0A3L7JC78)
  aldehydo-D-ribose 5-phosphate = D-ribulose 5-phosphate [RHEA:14657]

Sub-pathway: D-glyceraldehyde 3-phosphate and beta-D-fructose 6-phosphate from D-ribose 5-phosphate and D-xylulose 5-phosphate (non-oxidative stage)
Step 2 of 3: transaldolase (EC 2.2.1.2). Genes: fsa (D8780_12690, A0A3L7JH59)
  D-sedoheptulose 7-phosphate + D-glyceraldehyde 3-phosphate = D-erythrose 4-phosphate + beta-D-fructose 6-phosphate [RHEA:17053]

Sub-pathway: D-ribulose 5-phosphate from D-glucose 6-phosphate (oxidative stage)
Step 1 of 3: glucose-6-phosphate dehydrogenase (NADP(+)) (EC 1.1.1.49); glucose-6-phosphate dehydrogenase [NAD(P)(+)] (EC 1.1.1.363). Genes: zwf (D8780_02400, A0A3L7JCE6)
  D-glucose 6-phosphate + NADP(+) = 6-phospho-D-glucono-1,5-lactone + NADPH + H(+) [RHEA:15841]
Step 2 of 3: 6-phosphogluconolactonase (EC 3.1.1.31). Genes: pgl (D8780_02395, A0A3L7JFA3)
  6-phospho-D-glucono-1,5-lactone + H2O = 6-phospho-D-gluconate + H(+) [RHEA:12556]
